Organism: Cryptosporangium aurantiacum. Proteins placed by automatic annotation (unreviewed entries).

Sub-pathway: (S)-malate from isocitrate
Step 2 of 2: malate synthase (EC 2.3.3.9). Genes: SAMN05443668_104461 (A0A1M7QCW5)
  glyoxylate + acetyl-CoA + H2O = (S)-malate + CoA + H(+) [RHEA:18181]

Pathway: glyoxylate cycle (carbohydrate metabolism) in Cryptosporangium aurantiacum.
